A KEGG organism pathway
Organism: Porphyromonas sp. oral taxon 275 (Prokaryotes > Bacteria > Bacteroidota > Porphyromonas)
The steps and any description are KEGG's general ones. This genome's genes are matched to them by orthology.

Reactions:
Cys-Gly => Glycine + L-Cysteine. Cys-Gly + H2O <=> L-Cysteine + Glycine (R00899, EC 3.4.13.-). Catalysed by dipeptidase D: J4862_01015, J4862_02680.
R-S-Cysteinylglycine => S-Substituted L-cysteine + Glycine. R-S-Cysteinylglycine + H2O <=> S-Substituted L-cysteine + Glycine (R04951, EC 3.4.13.-). Catalysed by dipeptidase D: J4862_01015, J4862_02680.
NADP+ => NADPH. 6-Phospho-D-gluconate + NADP+ <=> D-Ribulose 5-phosphate + CO2 + NADPH + H+ (R01528, EC 1.1.1.44). Catalysed by 6-phosphogluconate dehydrogenase: gnd (J4862_01685).
NADP+ => NADPH. beta-D-Glucose 6-phosphate + NADP+ <=> D-Glucono-1,5-lactone 6-phosphate + NADPH + H+ (R02736, EC 1.1.1.363, 1.1.1.49). Catalysed by glucose-6-phosphate 1-dehydrogenase: zwf (J4862_01680).

This pathway is Glutathione metabolism - Porphyromonas sp. oral taxon 275.
KEGG pathway porp00480
Class: Metabolism > Metabolism of other amino acids
